Vesicle trafficking > post-Golgi trafficking > clathrin coated vesicle (CCV) machinery > AP-3 cargo adaptor complex
Anthoceros agrestis, MapMan bin assignment (PLAZA 5.0)

Identifier: 22.3.1.4
Parent bin: Vesicle trafficking > post-Golgi trafficking > clathrin coated vesicle (CCV) machinery
Child terms with annotated genes: Vesicle trafficking > post-Golgi trafficking > clathrin coated vesicle (CCV) machinery > AP-3 cargo adaptor complex > large subunit delta (AP3D) (1); Vesicle trafficking > post-Golgi trafficking > clathrin coated vesicle (CCV) machinery > AP-3 cargo adaptor complex > large subunit beta (AP3B) (1); Vesicle trafficking > post-Golgi trafficking > clathrin coated vesicle (CCV) machinery > AP-3 cargo adaptor complex > small subunit sigma (AP3S) (1)

Vesicle trafficking > post-Golgi trafficking > clathrin coated vesicle (CCV) machinery > AP-3 cargo adaptor complex > large subunit delta (AP3D) (1):
AagrBONN_evm.TU.Sc2ySwM_368.2497

Vesicle trafficking > post-Golgi trafficking > clathrin coated vesicle (CCV) machinery > AP-3 cargo adaptor complex > large subunit beta (AP3B) (1):
AagrBONN_evm.TU.Sc2ySwM_228.842

Vesicle trafficking > post-Golgi trafficking > clathrin coated vesicle (CCV) machinery > AP-3 cargo adaptor complex > small subunit sigma (AP3S) (1):
- AagrBONN_evm.TU.Sc2ySwM_362.1503
